One subsystem of AGORA2 Lachnospiraceae nov ERR1022272, a genome-scale metabolic model of Lachnospiraceae nov ERR1022272, version 2.01: 6 reactions and 5 genes.
Reactions are grouped by the subsystem they have in other AGORA2 strains.

- N(2)-acetyl-L-ornithine + H2O <-> Acetate + Ornithine in the cytoplasm. Acetylornithine deacetylase, reversible (EC 3.5.1.14, 3.5.1.16), encoded by ERR1022272.contigs.RAST.CDS.1480.
- Carbamoyl phosphate + Ornithine <-> L-citrulline + H+ + phosphate in the cytoplasm. ornithine carbamoyltransferase (EC 2.1.3.3), encoded by ERR1022272.contigs.RAST.CDS.2979.
- H+ + Ornithine -> CO2 + Putrescine in the cytoplasm. Ornithine Decarboxylase (EC 4.1.1.17), encoded by ERR1022272.contigs.RAST.CDS.3494.
- S-Adenosylmethioninamine + Putrescine -> 5-Methylthioadenosine + H+ + Spermidine in the cytoplasm. Spermidine Synthase (EC 2.5.1.16), encoded by ERR1022272.contigs.RAST.CDS.3203.
- 2-acetamido-5-oxopentanoate + NADP+ + phosphate <-> N-acetyl-L-gamma-glutamyl phosphate(3-) + H+ + NADPH in the cytoplasm. N-acetyl-g-glutamyl-phosphate reductase (EC 1.2.1.38), encoded by ERR1022272.contigs.RAST.CDS.2983.
- L-Glutamate 5-semialdehyde -> 1-Pyrroline-5-carboxylate + H2O + H+ in the cytoplasm. L-Glutamate 5-Semialdehyde Dehydratase (Spontaneous), no gene assigned.

Genes: ERR1022272.contigs.RAST.CDS.1480, ERR1022272.contigs.RAST.CDS.2983, ERR1022272.contigs.RAST.CDS.2979, ERR1022272.contigs.RAST.CDS.3494, ERR1022272.contigs.RAST.CDS.3203

Subsystem: Urea cycle